Regulon: Carubv10002440m.g targets
Species: Capsella rubella
Database: PlantRegMap
Method: promoter motif matches that lie in conserved elements or pass the FunTFBS conservation filter

Targets with a functional binding site (FunTFBS) (8):
Carubv10027053m.g, Carubv10021588m.g, Carubv10027647m.g, Carubv10025874m.g, Carubv10002184m.g, Carubv10014703m.g, Carubv10019754m.g, Carubv10024894m.g

Targets with a motif in a conserved element (44):
Carubv10014449m.g, Carubv10018335m.g, Carubv10017002m.g, Carubv10005524m.g, Carubv10017719m.g, Carubv10021468m.g, Carubv10014209m.g, Carubv10017507m.g, Carubv10020229m.g, Carubv10015237m.g, Carubv10013979m.g, Carubv10004866m.g, Carubv10006509m.g, Carubv10008203m.g, Carubv10011375m.g, Carubv10013028m.g, Carubv10010762m.g, Carubv10014830m.g, Carubv10021476m.g, Carubv10026109m.g, Carubv10015104m.g, Carubv10012481m.g, Carubv10007006m.g, Carubv10002353m.g, Carubv10013561m.g,
Carubv10006839m.g, Carubv10002148m.g, Carubv10001558m.g, Carubv10017663m.g, Carubv10016894m.g, Carubv10007690m.g, Carubv10021397m.g, Carubv10021146m.g, Carubv10001759m.g, Carubv10006777m.g, Carubv10020686m.g, Carubv10001181m.g, Carubv10010701m.g, Carubv10014719m.g, Carubv10006646m.g, Carubv10026434m.g, Carubv10007856m.g, Carubv10014176m.g, Carubv10013162m.g
